Fatty acid activation in Bacillus kribbensis DSM 17871
Subsystem of EMBL GEMs Bacillus kribbensis DSM 17871, a genome-scale metabolic model of Bacillus kribbensis DSM 17871. It holds 3 reactions and 3 genes.
The model file names no subsystems; reactions are grouped by the subsystem or pathway that their identifiers have in BiGG, VMH, KEGG or MetaCyc, so a group may be only a fragment of its pathway.

1. Fatty acid  CoA ligase  hexadecanoate (FACOAL160), EC 6.2.1.3
   ATP + CoA + Hexadecanoate (n-C16:0) => AMP + Palmitoyl-CoA (n-C16:0CoA) + Diphosphate  (cytosol)
   Genes: WP_026692676.1 or WP_026693715.1 or WP_026695784.1

2. Fatty acid  CoA ligase  hexadecenoate (FACOAL161)
   ATP + CoA + Hexadecenoate (n-C16:1) => AMP + Hexadecenoyl-CoA (n-C16:1CoA) + Diphosphate  (cytosol)
   Genes: WP_026692676.1 or WP_026693715.1 or WP_026695784.1

3. Fatty acid  CoA ligase  octadecenoate (FACOAL181)
   ATP + CoA + Octadecenoate (n-C18:1) => AMP + Octadecenoyl-CoA (n-C18:1CoA) + Diphosphate  (cytosol)
   Genes: WP_026692676.1 or WP_026693715.1 or WP_026695784.1

Genes: WP_026692676.1, WP_026693715.1, WP_026695784.1